One subsystem of AGORA2 Adlercreutzia muris DSM 29508, a genome-scale metabolic model of Adlercreutzia muris DSM 29508, version 2.01: 3 reactions and 4 genes.

1. prephenate dehydrogenase, EC 1.3.1.12
   NAD+ + Prephenate => 3-(4-hydroxyphenyl)pyruvate + CO2 + NADH  (cytosol)
   Genes: Adlercreutzia_muris_DSM_29508.RAST.CDS.1717
   MetaNetX MNXR4402

2. Tyrosine Transaminase, EC 2.6.1.1, 2.6.1.5, 2.6.1.57, 2.6.1.9
   2-Oxoglutarate + L-tyrosine <=> 3-(4-hydroxyphenyl)pyruvate + L-glutamate  (cytosol)
   Genes: (Adlercreutzia_muris_DSM_29508.RAST.CDS.2152 or Adlercreutzia_muris_DSM_29508.RAST.CDS.1313) or Adlercreutzia_muris_DSM_29508.RAST.CDS.2152 or (unknown gene and Adlercreutzia_muris_DSM_29508.RAST.CDS.1267)
   KEGG R00734; MetaNetX MNXR105000

3. PrephenateNADP+ oxidoreductase(decarboxylating), EC 1.3.1.13
   NADP+ + Prephenate => 3-(4-hydroxyphenyl)pyruvate + CO2 + NADPH  (cytosol)
   Genes: Adlercreutzia_muris_DSM_29508.RAST.CDS.1717
   MetaNetX MNXR4403

Subsystem: Tyrosine metabolism